# Integrated stress response (ISR) signaling pathway - Daktulosphaira vitifoliae (grape phylloxera)
KEGG pathway dvt04156
Organism: Daktulosphaira vitifoliae (grape phylloxera) (Eukaryotes > Animals > Insects > other Insecta)
Genes are placed on KEGG's reference pathway by orthology. The organism may not use every step.
Class: Cellular Processes > Cell growth and death

Genes:
  Hsc70-3 (126895675): endoplasmic reticulum chaperone BiP [K09490; EC 5.6.1.10]
  PEK (126908322): eukaryotic translation initiation factor 2-alpha kinase isoform X1 [K08860; EC 2.7.11.1]
  Gcn2 (126899393): eIF-2-alpha kinase GCN2 isoform X1 [K16196; EC 2.7.11.1]
  Atg8a (126908607): gamma-aminobutyric acid receptor-associated protein [K08341]
  Hsp83 (126896097): heat shock protein 83 [K04079]
  Chchd2 (126905301): coiled-coil-helix-coiled-coil-helix domain-containing protein 2 [K22758]
  126898059: metalloendopeptidase OMA1, mitochondrial-like [K23010; EC 3.4.24.-]
  126898240: metalloendopeptidase OMA1, mitochondrial-like [K23010; EC 3.4.24.-]
  126902209: metalloendopeptidase OMA1, mitochondrial-like isoform X1 [K23010; EC 3.4.24.-]
  Lon (126903151): lon protease homolog, mitochondrial [K08675; EC 3.4.21.53]
  eIF2alpha (126908565): eukaryotic translation initiation factor 2 subunit 1 [K03237]
  eIF2beta (126894421): eukaryotic translation initiation factor 2 subunit 2 isoform X1 [K03238]
  eIF2Balpha (126904138): translation initiation factor eIF-2B subunit alpha isoform X1 [K03239]
  eIF2Bbeta (126908350): translation initiation factor eIF-2B subunit beta isoform X1 [K03754]
  eIF2Bgamma (126896683): translation initiation factor eIF-2B subunit gamma [K03241]
  eIF2Bepsilon (126901895): translation initiation factor eIF-2B subunit epsilon [K03240]
  126894213: serine/threonine-protein phosphatase alpha-2 isoform [K06269; EC 3.1.3.16]
  126895817: uncharacterized protein LOC126895817 isoform X1 [K06269; EC 3.1.3.16]
  126905404: serine/threonine-protein phosphatase PP1-beta catalytic subunit [K06269; EC 3.1.3.16]
  126909845: uncharacterized protein LOC126909845 [K06269; EC 3.1.3.16]
  crc (126908389): activating transcription factor of chaperone isoform X1 [K04374]
  Hsc70-5 (126902381): stress-70 protein, mitochondrial [K04043]
  126903024: heat shock protein 60A-like [K04077; EC 5.6.1.7]
  Tor (126904527): serine/threonine-protein kinase mTOR [K07203; EC 2.7.11.1]
  raptor (126905945): regulatory-associated protein of mTOR [K07204]
  Lst8 (126902422): target of rapamycin complex subunit lst8 [K08266]
  Tti1 (126900521): TELO2-interacting protein 1 homolog [K20403]
  126894868: putative glutathione-specific gamma-glutamylcyclotransferase 2 [K07232; EC 4.3.2.7]
  126900379: putative glutathione-specific gamma-glutamylcyclotransferase 2 isoform X1 [K07232; EC 4.3.2.7]
